Pathway: Pyrimidine metabolism - Pseudomonas xanthosomatis
KEGG pathway pxa00240
Organism: Pseudomonas xanthosomatis (Prokaryotes > Bacteria > other Gammaproteobacteria > Pseudomonas)
The steps and any description are KEGG's general ones. This genome's genes are matched to them by orthology.
Class: Metabolism > Nucleotide metabolism

## Pyrimidine degradation, uracil => beta-alanine, thymine => 3-aminoisobutanoate (module M00046, complete in this genome)
Step 1: Uracil <=> 5,6-Dihydrouracil. 5,6-Dihydrouracil + NAD+ <=> Uracil + NADH + H+ (R00977, EC 1.3.1.1). Catalysed by dihydropyrimidine dehydrogenase (NAD+) subunit PreT: KSS93_14795; dihydropyrimidine dehydrogenase (NAD+) subunit PreA: preA (KSS93_14800).
Step 2: 5,6-Dihydrouracil <=> 3-Ureidopropionate. 5,6-Dihydrouracil + H2O <=> 3-Ureidopropionate (R02269, EC 3.5.2.2). Catalysed by dihydropyrimidinase: hydA (KSS93_14790).
Step 3: 3-Ureidopropionate => beta-Alanine. 3-Ureidopropionate + H2O <=> beta-Alanine + CO2 + Ammonia (R00905, EC 3.5.1.6). Catalysed by beta-ureidopropionase / N-carbamoyl-L-amino-acid hydrolase: KSS93_14780, KSS93_18495, KSS93_19220.
Step 4: New starting compound: Thymine <=> (R)-5,6-Dihydrothymine. (R)-5,6-Dihydrothymine + NAD+ <=> Thymine + NADH + H+ (R11026, EC 1.3.1.1). Catalysed by dihydropyrimidine dehydrogenase (NAD+) subunit PreT: KSS93_14795; dihydropyrimidine dehydrogenase (NAD+) subunit PreA: preA.
Step 5: (R)-5,6-Dihydrothymine <=> (R)-3-Ureidoisobutyrate. (R)-5,6-Dihydrothymine + H2O <=> (R)-3-Ureidoisobutyrate (R03055, EC 3.5.2.2). Catalysed by dihydropyrimidinase: hydA.
Step 6: (R)-3-Ureidoisobutyrate => (R)-3-Amino-2-methylpropanoate. (R)-3-Ureidoisobutyrate + H2O <=> (R)-3-Amino-2-methylpropanoate + CO2 + Ammonia (R04666, EC 3.5.1.6). Catalysed by beta-ureidopropionase / N-carbamoyl-L-amino-acid hydrolase: KSS93_14780, KSS93_18495, KSS93_19220.

## Pyrimidine deoxyribonucleotide biosynthesis, UDP => dTTP (module M00938, complete in this genome)
Step 1: UDP => dUDP. dUDP + Thioredoxin disulfide + H2O <=> Thioredoxin + UDP (R02018, EC 1.17.4.1). Catalysed by ribonucleoside-diphosphate reductase alpha chain: KSS93_09570; ribonucleoside-diphosphate reductase beta chain: KSS93_09565.
Step 2: dUDP <=> dUTP. ATP + dUDP <=> ADP + dUTP (R02331, EC 2.7.4.6). Catalysed by nucleoside-diphosphate kinase: ndk (KSS93_24845).
Step 3: dUTP => dUMP. dUTP + H2O <=> dUMP + Diphosphate (R02100, EC 3.6.1.23). Catalysed by dUTP diphosphatase: dut (KSS93_02565).
Step 4: dUMP => dTMP. dUMP + 5,10-Methylenetetrahydrofolate <=> Dihydrofolate + dTMP (R02101, EC 2.1.1.45). Catalysed by thymidylate synthase: KSS93_00685.
Step 5: dTMP => dTDP. ATP + dTMP <=> ADP + dTDP (R02094, EC 2.7.4.9). Catalysed by dTMP kinase: tmk (KSS93_11170).
Step 6: dTDP <=> dTTP. ATP + dTDP <=> ADP + dTTP (R02093, EC 2.7.4.6). Catalysed by nucleoside-diphosphate kinase: ndk.

## Pyrimidine ribonucleotide biosynthesis, UMP => UDP/UTP,CDP/CTP (module M00052, complete in this genome)
Step 1: UMP <=> UDP. ATP + UMP <=> ADP + UDP (R00158, EC 2.7.4.22). Catalysed by uridylate kinase: pyrH (KSS93_23495).
Step 2: UDP <=> UTP. ATP + UDP <=> ADP + UTP (R00156, EC 2.7.4.6). Catalysed by nucleoside-diphosphate kinase: ndk.
Step 3: UTP => CTP. ATP + UTP + Ammonia <=> ADP + Orthophosphate + CTP (R00571, EC 6.3.4.2). Catalysed by CTP synthase: KSS93_23415. Alternatively: ATP + UTP + L-Glutamine + H2O <=> ADP + Orthophosphate + CTP + L-Glutamate (R00573, EC 6.3.4.2). Catalysed by CTP synthase: KSS93_23415.
Step 4: CTP <=> CDP. ATP + CDP <=> ADP + CTP (R00570, EC 2.7.4.6). Catalysed by nucleoside-diphosphate kinase: ndk.

## Deoxyribonucleotide biosynthesis, ADP/GDP/CDP/UDP => dATP/dGTP/dCTP/dUTP (module M00053, complete in this genome)
Step 1: ADP => dADP. dADP + Thioredoxin disulfide + H2O <=> Thioredoxin + ADP (R02017, EC 1.17.4.1). Catalysed by ribonucleoside-diphosphate reductase alpha chain: KSS93_09570; ribonucleoside-diphosphate reductase beta chain: KSS93_09565.
Step 2: dADP => dATP. ATP + dADP <=> ADP + dATP (R01137, EC 2.7.4.6). Catalysed by nucleoside-diphosphate kinase: ndk.
Step 3: New starting compound: GDP => dGDP. dGDP + Thioredoxin disulfide + H2O <=> GDP + Thioredoxin (R02019, EC 1.17.4.1). Catalysed by ribonucleoside-diphosphate reductase alpha chain: KSS93_09570; ribonucleoside-diphosphate reductase beta chain: KSS93_09565.
Step 4: dGDP => dGTP. ATP + dGDP <=> ADP + dGTP (R01857, EC 2.7.4.6). Catalysed by nucleoside-diphosphate kinase: ndk.
Step 5: New starting compound: CDP => dCDP. dCDP + Thioredoxin disulfide + H2O <=> Thioredoxin + CDP (R02024, EC 1.17.4.1). Catalysed by ribonucleoside-diphosphate reductase alpha chain: KSS93_09570; ribonucleoside-diphosphate reductase beta chain: KSS93_09565.
Step 6: dCDP <=> dCTP. ATP + dCDP <=> ADP + dCTP (R02326, EC 2.7.4.6). Catalysed by nucleoside-diphosphate kinase: ndk.
Step 7: New starting compound: UDP => dUDP. Reaction R02018 (KSS93_09570, KSS93_09565), as in step 1 of module M00938.
Step 8: dUDP <=> dUTP. Reaction R02331 (ndk), as in step 2 of module M00938.

## De novo pyrimidine biosynthesis, glutamine (+ PRPP) => UMP (module M00051, partly present)
Step 1: L-Glutamine => Carbamoyl phosphate. 2 ATP + L-Glutamine + HCO3- + H2O <=> 2 ADP + Orthophosphate + L-Glutamate + Carbamoyl phosphate (R00575, EC 6.3.5.5). Catalysed by carbamoyl-phosphate synthase large subunit: carB (KSS93_06890); carbamoyl-phosphate synthase small subunit: carA (KSS93_06885).
Step 2: Carbamoyl phosphate => N-Carbamoyl-L-aspartate. Carbamoyl phosphate + L-Aspartate <=> Orthophosphate + N-Carbamoyl-L-aspartate (R01397, EC 2.1.3.2). Catalysed by aspartate carbamoyltransferase catalytic subunit: KSS93_04120.
Step 3: N-Carbamoyl-L-aspartate <=> (S)-Dihydroorotate. (S)-Dihydroorotate + H2O <=> N-Carbamoyl-L-aspartate (R01993, EC 3.5.2.3). Catalysed by dihydroorotase: pyrC (KSS93_09110), KSS93_17315, KSS93_04115.
Step 4: (S)-Dihydroorotate <=> Orotate. (S)-Dihydroorotate + Quinone <=> Orotate + Hydroquinone (R01868, EC 1.3.5.2). Catalysed by dihydroorotate dehydrogenase: KSS93_11645.
Step 5: Orotate + 5-Phospho-alpha-D-ribose 1-diphosphate <=> Orotidine 5'-phosphate. Orotidine 5'-phosphate + Diphosphate <=> Orotate + 5-Phospho-alpha-D-ribose 1-diphosphate (R01870, EC 2.4.2.10). Catalysed by orotate phosphoribosyltransferase: pyrE (KSS93_02535).
Step 6: Orotidine 5'-phosphate => UMP. Orotidine 5'-phosphate <=> UMP + CO2 (R00965, EC 4.1.1.23). Catalysed by orotidine-5'-phosphate decarboxylase: pyrF (KSS93_10545).

## Further reactions
Uracil => UMP. UMP + Diphosphate <=> Uracil + 5-Phospho-alpha-D-ribose 1-diphosphate (R00966, EC 2.4.2.9). Catalysed by uracil phosphoribosyltransferase: upp (KSS93_25480); pyrimidine operon attenuation protein / uracil phosphoribosyltransferase: pyrR (KSS93_04125).
UMP => Uridine. UMP + H2O <=> Uridine + Orthophosphate (R00963, EC 3.1.3.5). Catalysed by 5'-nucleotidase: KSS93_14845, KSS93_06635; 5'/3'-nucleotidase: surE (KSS93_23365).
UMP => Uracil. UMP + H2O <=> Uracil + D-Ribose 5-phosphate (R12955, EC 3.2.2.10). Catalysed by pyrimidine/purine-5'-nucleotide nucleosidase: ppnN (KSS93_14040).
Uridine <=> Uracil. Uridine + Orthophosphate <=> Uracil + alpha-D-Ribose 1-phosphate (R01876, EC 2.4.2.2). Catalysed by purine/pyrimidine-nucleoside phosphorylase: KSS93_21040.
dUMP => dUDP. ATP + dUMP <=> ADP + dUDP (R02098, EC 2.7.4.9). Catalysed by dTMP kinase: tmk.
dUMP => Deoxyuridine. dUMP + H2O <=> Deoxyuridine + Orthophosphate (R02102, EC 3.1.3.5). Catalysed by 5'-nucleotidase: KSS93_14845, KSS93_06635; 5'/3'-nucleotidase: surE.
dTMP => Thymidine. dTMP + H2O <=> Thymidine + Orthophosphate (R01569, EC 3.1.3.5). Catalysed by 5'-nucleotidase: KSS93_14845, KSS93_06635; 5'/3'-nucleotidase: surE.
dTMP => Thymine. dTMP + H2O <=> Thymine + 2-Deoxy-D-ribose 1-phosphate (R12956, EC 3.2.2.10). Catalysed by pyrimidine/purine-5'-nucleotide nucleosidase: ppnN.
Thymidine <=> Thymine + 2-Deoxy-D-ribose 1-phosphate. Thymidine + Orthophosphate <=> Thymine + 2-Deoxy-D-ribose 1-phosphate (R01570, EC 2.4.2.2). Catalysed by purine/pyrimidine-nucleoside phosphorylase: KSS93_21040.
dTTP => dTMP. dTTP + H2O <=> dTMP + Diphosphate (R11323, EC 3.6.1.9, 3.6.1.-). Catalysed by nucleoside triphosphate diphosphatase: mazG (KSS93_09715); nucleoside triphosphate pyrophosphatase: KSS93_24560.
UTP => UMP. UTP + H2O <=> UMP + Diphosphate (R00662, EC 3.6.1.9, 3.6.1.-). Catalysed by nucleoside triphosphate diphosphatase: mazG; nucleoside triphosphate pyrophosphatase: KSS93_24560; UTP pyrophosphatase: KSS93_04315.
CTP => CMP. CTP + H2O <=> CMP + Diphosphate (R00515, EC 3.6.1.9, 3.6.1.-). Catalysed by nucleoside triphosphate diphosphatase: mazG; nucleoside triphosphate pyrophosphatase: KSS93_24560.
CMP => Cytosine. CMP + H2O <=> Cytosine + D-Ribose 5-phosphate (R00510, EC 3.2.2.10). Catalysed by pyrimidine/purine-5'-nucleotide nucleosidase: ppnN.
Cytosine => Uracil. Cytosine + H2O <=> Uracil + Ammonia (R00974, EC 3.5.4.1). Catalysed by cytosine/creatinine deaminase: KSS93_16965.
Cytosine <=> Cytidine. Cytidine + Orthophosphate <=> Cytosine + alpha-D-Ribose 1-phosphate (R02296, EC 2.4.2.2). Catalysed by purine/pyrimidine-nucleoside phosphorylase: KSS93_21040.
CMP => Cytidine. CMP + H2O <=> Cytidine + Orthophosphate (R00511, EC 3.1.3.5). Catalysed by 5'-nucleotidase: KSS93_14845, KSS93_06635; 5'/3'-nucleotidase: surE.
CMP <=> CDP. ATP + CMP <=> ADP + CDP (R00512, EC 2.7.4.25). Catalysed by CMP/dCMP kinase: cmk (KSS93_10365).
dCMP => Deoxycytidine. dCMP + H2O <=> Deoxycytidine + Orthophosphate (R01664, EC 3.1.3.5). Catalysed by 5'-nucleotidase: KSS93_14845, KSS93_06635; 5'/3'-nucleotidase: surE.
dCMP <=> dCDP. ATP + dCMP <=> ADP + dCDP (R01665, EC 2.7.4.25). Catalysed by CMP/dCMP kinase: cmk.
2'-Deoxy-5-hydroxymethylcytidine-5'-diphosphate => 2'-Deoxy-5-hydroxymethylcytidine-5'-triphosphate. 2'-Deoxy-5-hydroxymethylcytidine-5'-diphosphate + ATP <=> 2'-Deoxy-5-hydroxymethylcytidine-5'-triphosphate + ADP (R00139, EC 2.7.4.6). Catalysed by nucleoside-diphosphate kinase: ndk.
dCTP => dUTP. dCTP + H2O <=> dUTP + Ammonia (R02325, EC 3.5.4.13). Catalysed by dCTP deaminase: dcd (KSS93_09180).
5-Methylcytosine => Thymine. 5-Methylcytosine + H2O <=> Thymine + Ammonia (R01411, EC 3.5.4.1). Catalysed by cytosine/creatinine deaminase: KSS93_16965.
3'-UMP => Uridine. 3'-UMP + H2O <=> Uridine + Orthophosphate (R01877, EC 3.1.3.6). Catalysed by 5'/3'-nucleotidase: surE.
3'-CMP => Cytidine. 3'-CMP + H2O <=> Cytidine + Orthophosphate (R02370, EC 3.1.3.6). Catalysed by 5'/3'-nucleotidase: surE.

## Compounds on the reference map, across all species
UDP; DNA; RNA; CMP; CTP; L-Glutamine; UTP; Urea; beta-Alanine; UMP; Uracil; CDP; 5-Phospho-alpha-D-ribose 1-diphosphate; Carbamoyl phosphate; Thymine; Thymidine; 3-Oxopropanoate; dCMP; Orotate; Uridine; (S)-Dihydroorotate; dTDP; dTMP; dUMP; Cytosine; Malonate; 5,6-Dihydrouracil; N-Carbamoyl-L-aspartate; dCTP; dTTP; dUTP; Cytidine; Deoxyuridine; 2-Deoxy-D-ribose 1-phosphate; dCDP; Barbiturate; Deoxycytidine; 3',5'-Cyclic CMP; 3-Hydroxypropanoate; Orotidine 5'-phosphate; Pseudouridine 5'-phosphate; (R)-3-Amino-2-methylpropanoate; dUDP; 3'-UMP; Carbamate; Pseudouridine; Methylmalonate; 2',3'-Cyclic CMP; 2',3'-Cyclic UMP; 5-Methylcytosine; 3-Ureidopropionate; 5-Hydroxymethyldeoxycytidylate; 5-Methylbarbiturate; 3'-CMP; P1,P4-Bis(5'-uridyl) tetraphosphate; 2'-Deoxy-5-hydroxymethylcytidine-5'-diphosphate; 2'-Deoxy-5-hydroxymethylcytidine-5'-triphosphate; 3-Oxo-3-ureidopropanoate; (Z)-3-Ureidoacrylate peracid; (Z)-3-Peroxyaminoacrylate; Aminoacrylate; Ureidoacrylate; 3-Oxo-3-ureidoisobutyrate; (R)-5,6-Dihydrothymine; (R)-3-Ureidoisobutyrate; 3',5'-Cyclic UMP

## Modules complete in this genome
Pyrimidine degradation, uracil => beta-alanine, thymine => 3-aminoisobutanoate (M00046)
Pyrimidine ribonucleotide biosynthesis, UMP => UDP/UTP,CDP/CTP (M00052)
Deoxyribonucleotide biosynthesis, ADP/GDP/CDP/UDP => dATP/dGTP/dCTP/dUTP (M00053)
Pyrimidine deoxyribonucleotide biosynthesis, UDP => dTTP (M00938)

## Related pathways
Pentose phosphate pathway; Arginine biosynthesis; Alanine, aspartate and glutamate metabolism; Valine, leucine and isoleucine degradation; beta-Alanine metabolism
